Organism: Eragrostis curvula
Source: MapMan bin assignment (PLAZA 5.0)

Genes assigned to this bin (3):
- EJB05_21529
- EJB05_57703
- EJB05_35260

MapMan bin: Multi-process regulation > Programmed Cell Death (PCD) system > PCD suppressor (BON)
Identifier: 27.2.5
Parent bin: Multi-process regulation > Programmed Cell Death (PCD) system
